Pathway: Protein export - Corynebacterium liangguodongii
KEGG pathway clia03060
Organism: Corynebacterium liangguodongii (Prokaryotes > Bacteria > Actinomycetota > Corynebacterium)
Derived from the reference map by orthology, which does not show that the pathway is active here.
Class: Genetic Information Processing > Folding, sorting and degradation

Genes
C3E79_01895: preprotein translocase subunit SecY [K03076]
secE (C3E79_01565): preprotein translocase subunit SecE [K03073]
C3E79_05825: preprotein translocase subunit SecG [K03075]
secD (C3E79_06195): protein translocase subunit SecD [K03072]
C3E79_06190: protein translocase subunit SecF [K03074]
yajC (C3E79_06200): preprotein translocase subunit YajC [K03210]
C3E79_10700: membrane protein insertase YidC [K03217]
C3E79_11185: membrane protein insertase YidC [K03217]
C3E79_02780: preprotein translocase subunit SecA [K03070; EC 7.4.2.8]
secA2 (C3E79_05370): accessory Sec system translocase SecA2 [K03070; EC 7.4.2.8]
C3E79_07025: signal recognition particle protein [K03106; EC 3.6.5.4]
ffs (C3E79_00700): signal recognition particle sRNA small type [K01983]
C3E79_07040: signal recognition particle-docking protein FtsY [K03110]
C3E79_05500: twin-arginine translocase TatA/TatE family subunit [K03116]
tatB (C3E79_04285): twin-arginine translocase subunit TatB [K03117]
tatC (C3E79_05495): twin-arginine translocase subunit TatC [K03118]
lepB (C3E79_06990): signal peptidase I [K03100; EC 3.4.21.89]
lspA (C3E79_07470): signal peptidase II [K03101; EC 3.4.23.36]
